Bacterial cellulose biosynthesis in Cupriavidus basilensis

Class: Glycan metabolism. Proteins placed by automatic annotation (unreviewed entries).

Member: cellulose synthase (UDP-forming) (EC 2.4.1.12). Genes: RR42_s3456 (A0A0C4YGP2)
  [(1->4)-beta-D-glucosyl](n) + UDP-alpha-D-glucose = [(1->4)-beta-D-glucosyl](n+1) + UDP + H(+) [RHEA:19929]
Other members. Genes: RR42_s3453 (A0A0C4YSW6), RR42_s3455 (A0A0C4YX40)
